# Peroxisome - Shewanella acanthi
KEGG pathway sach04146
Organism: Shewanella acanthi (Prokaryotes > Bacteria > other Gammaproteobacteria > Shewanella)
Genes are placed on KEGG's reference pathway by orthology. The organism may not use every step.
Only part of this genome's gene assignments is listed here.
Class: Cellular Processes > Transport and catabolism

Genes:
  K0H61_07580: NADP-dependent isocitrate dehydrogenase [K00031; EC 1.1.1.42]
  K0H61_01310: alanine--glyoxylate aminotransferase family protein [K00830; EC 2.6.1.44, 2.6.1.45, 2.6.1.51]
  K0H61_07185: hydroxymethylglutaryl-CoA lyase [K01640; EC 4.1.3.4]
  K0H61_00320: long-chain fatty acid--CoA ligase [K01897; EC 6.2.1.3]
  fadD (K0H61_10010): long-chain-fatty-acid--CoA ligase FadD [K01897; EC 6.2.1.3]
  K0H61_13690: AMP-binding protein [K01897; EC 6.2.1.3]
  K0H61_16070: AMP-binding protein [K01897; EC 6.2.1.3]
  katB (K0H61_03810): catalase KatB [K03781; EC 1.11.1.6]
  sodB (K0H61_07060): superoxide dismutase, Fe-Mn family [K04564; EC 1.15.1.1]
